Entner-Doudoroff pathway in Zemynaea arenosa

Class: Carbohydrate metabolism. Proteins placed by automatic annotation (unreviewed entries).

Member: phosphogluconate dehydratase (EC 4.2.1.12). Genes: edd (E4L96_16080, A0A4Y9S5I3)
  6-phospho-D-gluconate = 2-dehydro-3-deoxy-6-phospho-D-gluconate + H2O [RHEA:17277]
